Organism: Chitinimonas arctica. Proteins placed by automatic annotation (unreviewed entries).

Sub-pathway: dimethylallyl diphosphate from (2E)-4-hydroxy-3-methylbutenyl diphosphate
Step 1 of 1: 4-hydroxy-3-methylbut-2-enyl diphosphate reductase (EC 1.17.7.4). Genes: ispH (FNU76_01020, A0A516SLZ3)
  isopentenyl diphosphate + 2 oxidized [2Fe-2S]-[ferredoxin] + H2O = (2E)-4-hydroxy-3-methylbut-2-enyl diphosphate + 2 reduced [2Fe-2S]-[ferredoxin] + 2 H(+) [RHEA:24488]
  dimethylallyl diphosphate + 2 oxidized [2Fe-2S]-[ferredoxin] + H2O = (2E)-4-hydroxy-3-methylbut-2-enyl diphosphate + 2 reduced [2Fe-2S]-[ferredoxin] + 2 H(+) [RHEA:24825]

Pathway: dimethylallyl diphosphate biosynthesis (isoprenoid biosynthesis) in Chitinimonas arctica.
